Organism: Paroceanicella profunda. Proteins placed by automatic annotation (unreviewed entries).

Sub-pathway: L-leucine from 3-methyl-2-oxobutanoate
Step 1 of 4: 2-isopropylmalate synthase (EC 2.3.3.13). Genes: leuA (FDP22_02060, A0A5B8FQL1)
  3-methyl-2-oxobutanoate + acetyl-CoA + H2O = (2S)-2-isopropylmalate + CoA + H(+) [RHEA:21524]
Step 2 of 4: 3-isopropylmalate dehydratase (EC 4.2.1.33). Genes: leuC (FDP22_08115, A0A5B8FH94), leuD (FDP22_08125, A0A5B8FX34)
  (2R,3S)-3-isopropylmalate = (2S)-2-isopropylmalate [RHEA:32287]
Step 3 of 4: 3-isopropylmalate dehydrogenase (EC 1.1.1.85). Genes: leuB (FDP22_08135, A0A5B8FGX0)
  (2R,3S)-3-isopropylmalate + NAD(+) = 4-methyl-2-oxopentanoate + CO2 + NADH [RHEA:32271]
Step 4 of 4: branched-chain-amino-acid transaminase (EC 2.6.1.42). Genes: ilvE (FDP22_04660, A0A5B8FYA2)
  L-leucine + 2-oxoglutarate = 4-methyl-2-oxopentanoate + L-glutamate [RHEA:18321]
  L-valine + 2-oxoglutarate = 3-methyl-2-oxobutanoate + L-glutamate [RHEA:24813]
  L-isoleucine + 2-oxoglutarate = (S)-3-methyl-2-oxopentanoate + L-glutamate [RHEA:24801]

Pathway: L-leucine biosynthesis (amino-acid biosynthesis) in Paroceanicella profunda.
